A KEGG organism pathway
Organism: Paracoccus aminophilus (Prokaryotes > Bacteria > Alphaproteobacteria > Paracoccus)
Genes are placed on KEGG's reference pathway by orthology. The organism may not use every step.

Genes:
JCM7686_2156: transcription-repair coupling factor [K03723; EC 5.6.2.4]
JCM7686_2515: excinuclease ABC subunit A [K03701]
JCM7686_2310: excinuclease ABC, subunit B [K03702]
JCM7686_3046: excinuclease ABC, subunit C [K03703]
JCM7686_0943: ATP-dependent DNA helicase [K03657; EC 5.6.2.4]
JCM7686_1103: DNA polymerase I [K02335; EC 2.7.7.7]
JCM7686_2218: DNA ligase (NAD+) [K01972; EC 6.5.1.2]

The pathway described above: Nucleotide excision repair - Paracoccus aminophilus
KEGG pathway pami03420
Class: Genetic Information Processing > Replication and repair

Nucleotide excision repair (NER) is a mechanism to recognize and repair bulky DNA damage caused by compounds, environmental carcinogens, and exposure to UV-light. In humans hereditary defects in the NER pathway are linked to at least three diseases: xeroderma pigmentosum (XP), Cockayne syndrome (CS), and trichothiodystrophy (TTD). The repair of damaged DNA involves at least 30 polypeptides within two different sub-pathways of NER known as transcription-coupled repair (TCR-NER) and global genome repair (GGR-NER). TCR refers to the expedited repair of lesions located in the actively transcribed strand of genes by RNA polymerase II (RNAP II). In GGR-NER the first step of damage recognition involves XPC-hHR23B complex together with XPE complex (in prokaryotes, uvrAB complex). The following steps of GGR-NER and TCR-NER are similar.
